# Valine, leucine and isoleucine biosynthesis - Crocosphaera subtropica
KEGG pathway cyt00290
Organism: Crocosphaera subtropica (Prokaryotes > Bacteria > Cyanobacteriota > Crocosphaera)
Derived from the reference map by orthology, which does not show that the pathway is active here.
Class: Metabolism > Amino acid metabolism

## Valine/isoleucine biosynthesis, pyruvate => valine / 2-oxobutanoate => isoleucine (module M00019, complete in this genome)
(1) Pyruvate => (S)-2-Acetolactate. (S)-2-Acetolactate + CO2 <=> 2 Pyruvate (R00226, EC 2.2.1.6). Catalysed by acetolactate synthase I/II/III large subunit: ilvB (cce_4227), ilvG (cce_4478); acetolactate synthase I/III small subunit: ilvN (cce_0628).
(2) (S)-2-Acetolactate <=> 3-Hydroxy-3-methyl-2-oxobutanoic acid (R05071, EC 1.1.1.86). Catalysed by ketol-acid reductoisomerase: ilvC (cce_2120).
(3) 3-Hydroxy-3-methyl-2-oxobutanoic acid <=> (R)-2,3-Dihydroxy-3-methylbutanoate. (R)-2,3-Dihydroxy-3-methylbutanoate + NADP+ <=> 3-Hydroxy-3-methyl-2-oxobutanoic acid + NADPH + H+ (R04440, EC 1.1.1.86). Catalysed by ketol-acid reductoisomerase: ilvC.
* Alternative to steps 2-3: (S)-2-Acetolactate => (R)-2,3-Dihydroxy-3-methylbutanoate. (R)-2,3-Dihydroxy-3-methylbutanoate + NADP+ <=> (S)-2-Acetolactate + NADPH + H+ (R04439, EC 1.1.1.86). Catalysed by ketol-acid reductoisomerase: ilvC.
(4) (R)-2,3-Dihydroxy-3-methylbutanoate => 3-Methyl-2-oxobutanoic acid. (R)-2,3-Dihydroxy-3-methylbutanoate <=> 3-Methyl-2-oxobutanoic acid + H2O (R04441, EC 4.2.1.9). Catalysed by dihydroxy-acid dehydratase: ilvD (cce_4400).
(5) 3-Methyl-2-oxobutanoic acid => L-Valine. L-Valine + 2-Oxoglutarate <=> 3-Methyl-2-oxobutanoic acid + L-Glutamate (R01214, EC 2.6.1.42). Catalysed by branched-chain amino acid aminotransferase: ilvE (cce_1614).
(6) New starting compound: 2-Oxobutanoate => (S)-2-Aceto-2-hydroxybutanoate. Pyruvate + 2-Oxobutanoate <=> (S)-2-Aceto-2-hydroxybutanoate + CO2 (R08648, EC 2.2.1.6). Catalysed by acetolactate synthase I/II/III large subunit: ilvB, ilvG; acetolactate synthase I/III small subunit: ilvN.
(7) (S)-2-Aceto-2-hydroxybutanoate <=> (R)-3-Hydroxy-3-methyl-2-oxopentanoate (R05069, EC 1.1.1.86). Catalysed by ketol-acid reductoisomerase: ilvC.
(8) (R)-3-Hydroxy-3-methyl-2-oxopentanoate <=> (R)-2,3-Dihydroxy-3-methylpentanoate. (R)-2,3-Dihydroxy-3-methylpentanoate + NADP+ <=> (R)-3-Hydroxy-3-methyl-2-oxopentanoate + NADPH + H+ (R05068, EC 1.1.1.86). Catalysed by ketol-acid reductoisomerase: ilvC.
(9) (R)-2,3-Dihydroxy-3-methylpentanoate => (S)-3-Methyl-2-oxopentanoic acid. (R)-2,3-Dihydroxy-3-methylpentanoate <=> (S)-3-Methyl-2-oxopentanoic acid + H2O (R05070, EC 4.2.1.9). Catalysed by dihydroxy-acid dehydratase: ilvD.
(10) (S)-3-Methyl-2-oxopentanoic acid => L-Isoleucine. L-Isoleucine + 2-Oxoglutarate <=> (S)-3-Methyl-2-oxopentanoic acid + L-Glutamate (R02199, EC 2.6.1.42). Catalysed by branched-chain amino acid aminotransferase: ilvE.

## Leucine biosynthesis, 2-oxoisovalerate => 2-oxoisocaproate (module M00432, complete in this genome)
(1) 3-Methyl-2-oxobutanoic acid + Acetyl-CoA => alpha-Isopropylmalate. alpha-Isopropylmalate + CoA <=> Acetyl-CoA + 3-Methyl-2-oxobutanoic acid + H2O (R01213, EC 2.3.3.13). Catalysed by 2-isopropylmalate synthase: cce_0248, leuA (cce_4008).
(2) alpha-Isopropylmalate <=> (2R,3S)-3-Isopropylmalate. alpha-Isopropylmalate <=> 2-Isopropylmaleate + H2O (R03968, EC 4.2.1.33). Catalysed by 3-isopropylmalate/(R)-2-methylmalate dehydratase large subunit: leuC (cce_3504); 3-isopropylmalate/(R)-2-methylmalate dehydratase small subunit: leuD (cce_4582). Then: (2R,3S)-3-Isopropylmalate <=> 2-Isopropylmaleate + H2O (R04001, EC 4.2.1.33). Catalysed by 3-isopropylmalate/(R)-2-methylmalate dehydratase large subunit: leuC; 3-isopropylmalate/(R)-2-methylmalate dehydratase small subunit: leuD.
(3) (2R,3S)-3-Isopropylmalate => 4-Methyl-2-oxopentanoate. (2R,3S)-3-Isopropylmalate + NAD+ <=> (2S)-2-Isopropyl-3-oxosuccinate + NADH + H+ (R04426, EC 1.1.1.85). Catalysed by 3-isopropylmalate dehydrogenase: leuB (cce_3617). Then: 4-Methyl-2-oxopentanoate + CO2 <=> (2S)-2-Isopropyl-3-oxosuccinate (R01652). Non-enzymatic.

## Isoleucine biosynthesis, pyruvate => 2-oxobutanoate (module M00535, partly present)
(1) Pyruvate => (R)-2-Methylmalate. Reaction R07399. No gene is listed for this step.
(2) (R)-2-Methylmalate => 2-Methylmaleate. (R)-2-Methylmalate <=> 2-Methylmaleate + H2O (R03896, EC 4.2.1.35). Catalysed by 3-isopropylmalate/(R)-2-methylmalate dehydratase large subunit: leuC; 3-isopropylmalate/(R)-2-methylmalate dehydratase small subunit: leuD.
(3) 2-Methylmaleate => D-erythro-3-Methylmalate. 2-Methylmaleate + H2O <=> D-erythro-3-Methylmalate (R03898, EC 4.2.1.35). Catalysed by 3-isopropylmalate/(R)-2-methylmalate dehydratase large subunit: leuC; 3-isopropylmalate/(R)-2-methylmalate dehydratase small subunit: leuD.
(4) D-erythro-3-Methylmalate => 2-Oxobutanoate. 2-Oxobutanoate + CO2 + NADH + H+ <=> D-erythro-3-Methylmalate + NAD+ (R00994, EC 1.1.1.85). Catalysed by 3-isopropylmalate dehydrogenase: leuB.

## Further reactions
* L-Leucine <=> 4-Methyl-2-oxopentanoate. L-Leucine + 2-Oxoglutarate <=> 4-Methyl-2-oxopentanoate + L-Glutamate (R01090, EC 2.6.1.42). Catalysed by branched-chain amino acid aminotransferase: ilvE.

## Modules complete in this genome
* Valine/isoleucine biosynthesis, pyruvate => valine / 2-oxobutanoate => isoleucine (M00019)
* Leucine biosynthesis, 2-oxoisovalerate => 2-oxoisocaproate (M00432)
